One subsystem of EMBL GEMs Corynebacterium imitans DSM 44264, a genome-scale metabolic model of Corynebacterium imitans DSM 44264: 39 reactions.
The model file names no subsystems; reactions are grouped by the subsystem or pathway that their identifiers have in BiGG, VMH, KEGG or MetaCyc, so a group may be only a fragment of its pathway.

reaction | equation | compartment | EC | gene rule | PMID
LalaDgluMdap (tripeptide) transport via diffusion (extracellular to periplasm) | L-alanine-D-glutamate-meso-2,6-diaminoheptanedioate [extracellular space] ⇌ L-alanine-D-glutamate-meso-2,6-diaminoheptanedioate [periplasm] | several | - | - | -
LalaDgluMdapDala (pentapeptide) transport via diffusion (extracellular to periplasm) | L-alanine-D-glutamate-meso-2,6-diaminoheptanedioate-D-alanine [extracellular space] ⇌ L-alanine-D-glutamate-meso-2,6-diaminoheptanedioate-D-alanine [periplasm] | several | - | - | -
4-aminobutyrate transport via diffusion (extracellular to periplasm) | 4-Aminobutanoate [extracellular space] ⇌ 4-Aminobutanoate [periplasm] | several | - | - | -
Acetate transport via diffusion (extracellular to periplasm) | Acetate [extracellular space] ⇌ Acetate [periplasm] | several | - | - | -
Alpha-ketoglutarate transport via diffusion (extracellular to periplasm) | 2-Oxoglutarate [extracellular space] ⇌ 2-Oxoglutarate [periplasm] | several | - | - | -
GlcNAc-anhMurNAc transport via diffusion (extracellular to periplasm) | N-Acetyl-D-glucosamine(anhydrous)N-Acetylmuramic acid [extracellular space] ⇌ N-Acetyl-D-glucosamine(anhydrous)N-Acetylmuramic acid [periplasm] | several | - | - | -
Arsenite transport via diffusion (extracellular to periplasm) | Arsenite [extracellular space] ⇌ Arsenite [periplasm] | several | - | - | -
L-aspartate transport via diffusion (extracellular to periplasm) | L-Aspartate [extracellular space] ⇌ L-Aspartate [periplasm] | several | - | - | -
Cadmium (Cd+2) transport via diffusion (extracellular to periplasm) | Cadmium [extracellular space] ⇌ Cadmium [periplasm] | several | - | - | -
Choline transport via diffusion (extracellular to periplasm) | Choline [extracellular space] ⇌ Choline [periplasm] | several | - | - | -
Citrate transport via diffusion (extracellular to periplasm) | Citrate [extracellular space] ⇌ Citrate [periplasm] | several | - | - | -
CO2 transport via diffusion (extracellular to periplasm) | CO2 [extracellular space] ⇌ CO2 [periplasm] | several | - | - | -
D-Alanine transport via diffusion (extracellular to periplasm) | D-Alanine [extracellular space] ⇌ D-Alanine [periplasm] | several | - | - | -
Decanoate transport via diffusion (extracellular to periplasm) | Decanoate (n-C10:0) [extracellular space] ⇌ Decanoate (n-C10:0) [periplasm] | several | - | - | -
D-lactate transport via diffusion (extracellular to periplasm) | D-Lactate [extracellular space] ⇌ D-Lactate [periplasm] | several | - | - | -
L-fucose transport via diffusion (extracellular to periplasm) | L-Fucose [extracellular space] ⇌ L-Fucose [periplasm] | several | - | - | -
Glycero-3-phosphoethanolamine transport via diffusion (extracellular to periplasm) | Sn-Glycero-3-phosphoethanolamine [extracellular space] ⇌ Sn-Glycero-3-phosphoethanolamine [periplasm] | several | - | - | -
Glycerophoglycerol transport via diffusion (extracellular to periplasm) | Glycerophosphoglycerol [extracellular space] ⇌ Glycerophosphoglycerol [periplasm] | several | - | - | -
L-glutamate transport via diffusion (extracellular to periplasm) | L-Glutamate [extracellular space] ⇌ L-Glutamate [periplasm] | several | - | - | -
Glutathione transport via diffusion (extracellular to periplasm) | Reduced glutathione [extracellular space] ⇌ Reduced glutathione [periplasm] | several | - | - | -
H2O transport via diffusion (extracellular to periplasm) | H2O [extracellular space] ⇌ H2O [periplasm] | several | - | none (spontaneous) | -
Mercury (Hg+2) transport via diffusion (extracellular to periplasm) | Hg2+ [extracellular space] ⇌ Hg2+ [periplasm] | several | - | - | -
L-isoleucine transport via diffusion (extracellular to periplasm) | L-Isoleucine [extracellular space] ⇌ L-Isoleucine [periplasm] | several | - | - | -
L-lactate transport via diffusion (extracellular to periplasm) | L-Lactate [extracellular space] ⇌ L-Lactate [periplasm] | several | - | - | -
L-lysine transport via diffusion (extracellular to periplasm) | L-Lysine [extracellular space] ⇌ L-Lysine [periplasm] | several | - | - | -
Melibiose transport via diffusion (extracellular to periplasm) | Melibiose [extracellular space] ⇌ Melibiose [periplasm] | several | - | - | -
Magnesium (Mg+2) transport via diffusion (extracellular to periplasm) | Magnesium [extracellular space] ⇌ Magnesium [periplasm] | several | - | - | -
Ammonia transport via diffusion (extracellular to periplasm) | Ammonium [extracellular space] ⇌ Ammonium [periplasm] | several | - | none (spontaneous) | -
Octanoate transport via diffusion (extracellular to periplasm) | Octanoate (n-C8:0) [extracellular space] ⇌ Octanoate (n-C8:0) [periplasm] | several | - | - | -
Ornithine transport via diffusion (extracellular to periplasm) | Ornithine [extracellular space] ⇌ Ornithine [periplasm] | several | - | - | -
L-phenylalanine transport via diffusion (extracellular to periplasm) | L-Phenylalanine [extracellular space] ⇌ L-Phenylalanine [periplasm] | several | - | - | -
Phosphate transport via diffusion (extracellular to periplasm) | Phosphate [extracellular space] ⇌ Phosphate [periplasm] | several | - | - | -
Propionate transport via diffusion | Propionate (n-C3:0) [extracellular space] ⇌ Propionate (n-C3:0) [periplasm] | several | - | - | -
Phosphonate transport via diffusion (extracellular to periplasm) | Phosphonate [extracellular space] ⇌ Phosphonate [periplasm] | several | - | - | -
L-tryptophan transport via diffusion (extracellular to periplasm) | L-Tryptophan [extracellular space] ⇌ L-Tryptophan [periplasm] | several | - | - | -
L-tyrosine transport via diffusion (extracellular to periplasm) | L-Tyrosine [extracellular space] ⇌ L-Tyrosine [periplasm] | several | - | - | -
UMP transport via diffusion (extracellular to periplasm) | UMP [extracellular space] ⇌ UMP [periplasm] | several | - | - | -
Uracil transport via diffusion (extracellular to periplasm) | Uracil [extracellular space] ⇌ Uracil [periplasm] | several | - | - | -
L-valine transport via diffusion (extracellular to periplasm) | L-Valine [extracellular space] ⇌ L-Valine [periplasm] | several | - | - | -

Subsystem: Transport, Outer Membrane Porin